Fatty acid oxidation in Lachnospiraceae nov ERR1204058
Subsystem of AGORA2 Lachnospiraceae nov ERR1204058, a genome-scale metabolic model of Lachnospiraceae nov ERR1204058, version 2.01. It holds 8 reactions and 4 genes.
Reactions are grouped by the subsystem they have in other AGORA2 strains.

reaction | equation | compartment | EC | gene rule | PMID
acetyl-CoA C-acyltransferase (butanoyl-CoA) (r) | Acetyl-CoA + Butanoyl-CoA <-> 3-Oxohexanoyl-CoA + CoA | cytoplasm | 2.3.1.16 | ERR1204058.contigs.RAST.CDS.1397 or ERR1204058.contigs.RAST.CDS.1397 | -
acetyl-CoA C-acyltransferase (hexanoyl-CoA) (r) | Acetyl-CoA + Hexanoyl-CoA (n-C6:0CoA) <-> 3-Oxooctanoyl-CoA + CoA | cytoplasm | 2.3.1.16 | ERR1204058.contigs.RAST.CDS.1397 | -
acetyl-CoA C-acyltransferase (octanoyl-CoA) (r) | Acetyl-CoA + Octanoyl-CoA (n-C8:0CoA) <-> 3-Oxodecanoyl-CoA + CoA | cytoplasm | 2.3.1.16 | ERR1204058.contigs.RAST.CDS.1397 | -
acetyl-CoA C-acyltransferase (decanoyl-CoA) (r) | Acetyl-CoA + Decanoyl-CoA (n-C10:0CoA) <-> 3-Oxododecanoyl-CoA + CoA | cytoplasm | 2.3.1.16 | ERR1204058.contigs.RAST.CDS.1397 | -
acetyl-CoA C-acyltransferase (dodecanoyl-CoA) (r) | Acetyl-CoA + Dodecanoyl-CoA (n-C12:0CoA) <-> 3-Oxotetradecanoyl-CoA + CoA | cytoplasm | 2.3.1.16 | ERR1204058.contigs.RAST.CDS.1397 | -
acetyl-CoA C-acyltransferase (tetradecanoyl-CoA) (r) | Acetyl-CoA + Tetradecanoyl-CoA (n-C14:0CoA) <-> 3-oxopalmitoyl-CoA(4-) + CoA | cytoplasm | 2.3.1.16 | ERR1204058.contigs.RAST.CDS.1397 | -
Acetyl Coenzyme A Acp Transacylase | acyl carrier protein + Acetyl-CoA <-> Acetyl-ACP + CoA | cytoplasm | 2.3.1.38 | ERR1204058.contigs.RAST.CDS.2329 and ERR1204058.contigs.RAST.CDS.2333 | -
Malonyl Coenzyme A-Acp Transacylase | acyl carrier protein + Malonyl-CoA <-> CoA + Malonyl-[acyl-carrier protein] | cytoplasm | 2.3.1.85 | ERR1204058.contigs.RAST.CDS.2335 | -

Genes: ERR1204058.contigs.RAST.CDS.1397, ERR1204058.contigs.RAST.CDS.2329, ERR1204058.contigs.RAST.CDS.2333, ERR1204058.contigs.RAST.CDS.2335